Target: Ndufa4l2
Organism: Mus musculus (translated from human by orthology)
Identifier: Q4FZG9
Protein name: Cytochrome c oxidase hypoxia associated subunit FA4L2

Regulation collected from pathway and interaction resources:
1. Binding partners, no direction known: Anxa9 [HPRD, SPIKE; PMID 16169070]; Dynll1 [HPRD, SPIKE; PMID 16169070]; Eif3c [HPRD, SPIKE; PMID 16169070]; Erg28 [HPRD, SPIKE; PMID 16169070]; Kat5 [HPRD, SPIKE; PMID 16169070]; Kcna4 [HPRD, SPIKE; PMID 16169070]; Luc7l2 [HPRD, SPIKE; PMID 16169070]; Prkn [HPRD, SPIKE; PMID 16169070]; Qtrt1 [HPRD, SPIKE; PMID 16169070]; Slc35f6 [HPRD, SPIKE; PMID 16169070]; Ubr1 [HPRD, SPIKE; PMID 16169070]